# Cucsa.251110 targets

Organism: Cucumis sativus
Source: PlantRegMap
Method: promoter scan with the factor's binding motif, no further support

Genes with the motif in their promoter (756):
Cucsa.002980, Cucsa.004530, Cucsa.006230, Cucsa.007240, Cucsa.007310, Cucsa.009250, Cucsa.010580, Cucsa.010950, Cucsa.010980, Cucsa.011170, Cucsa.011410, Cucsa.011600, Cucsa.011740, Cucsa.011850, Cucsa.012030, Cucsa.012680, Cucsa.012840, Cucsa.013640, Cucsa.013910, Cucsa.014700, Cucsa.018430, Cucsa.020770, Cucsa.021440, Cucsa.023750, Cucsa.025120,
Cucsa.025170, Cucsa.025220, Cucsa.026550, Cucsa.026570, Cucsa.026860, Cucsa.026870, Cucsa.029430, Cucsa.031240.1, Cucsa.031410, Cucsa.031760, Cucsa.032770, Cucsa.032960, Cucsa.037180, Cucsa.038100, Cucsa.038820, Cucsa.040320, Cucsa.040650, Cucsa.041980, Cucsa.042060, Cucsa.042540, Cucsa.042790, Cucsa.043410, Cucsa.043500, Cucsa.043550, Cucsa.043610,
Cucsa.043680, Cucsa.044080, Cucsa.044130, Cucsa.044730, Cucsa.044880, Cucsa.044940, Cucsa.045050, Cucsa.045080, Cucsa.045230, Cucsa.045240, Cucsa.045260, Cucsa.045280, Cucsa.045460, Cucsa.045730, Cucsa.045740, Cucsa.045750, Cucsa.045840, Cucsa.046240, Cucsa.046970, Cucsa.047130, Cucsa.047570, Cucsa.047690, Cucsa.047870, Cucsa.047980, Cucsa.049930,
Cucsa.050950, Cucsa.051220, Cucsa.052650, Cucsa.054680, Cucsa.055990, Cucsa.056090, Cucsa.056560, Cucsa.057800, Cucsa.058440, Cucsa.059060, Cucsa.061540, Cucsa.062930, Cucsa.063180, Cucsa.063190, Cucsa.065950, Cucsa.066290, Cucsa.066440, Cucsa.066580, Cucsa.067240, Cucsa.067290, Cucsa.068410, Cucsa.069190, Cucsa.069240, Cucsa.069320, Cucsa.073190,
Cucsa.073340, Cucsa.074600, Cucsa.074610, Cucsa.075290, Cucsa.075810, Cucsa.075840, Cucsa.075890, Cucsa.076290, Cucsa.076410, Cucsa.076470, Cucsa.077010, Cucsa.077040, Cucsa.077250, Cucsa.077440, Cucsa.077690, Cucsa.078030, Cucsa.079160, Cucsa.079370, Cucsa.079490, Cucsa.081970, Cucsa.083410, Cucsa.085580, Cucsa.085810, Cucsa.085920, Cucsa.086640,
Cucsa.087450, Cucsa.087820, Cucsa.088670, Cucsa.089180, Cucsa.089200, Cucsa.090110, Cucsa.090190, Cucsa.090660, Cucsa.090900, Cucsa.090980, Cucsa.091030, Cucsa.091520, Cucsa.091660, Cucsa.091850, Cucsa.092220, Cucsa.092320, Cucsa.093370, Cucsa.093420, Cucsa.093780, Cucsa.094100, Cucsa.094420, Cucsa.094970, Cucsa.095060, Cucsa.095220, Cucsa.095630,
Cucsa.095680, Cucsa.095860, Cucsa.096240, Cucsa.096520, Cucsa.096780, Cucsa.097000, Cucsa.097880, Cucsa.098130, Cucsa.098270, Cucsa.098310, Cucsa.098330, Cucsa.098530, Cucsa.098720, Cucsa.099200, Cucsa.099390, Cucsa.099820, Cucsa.100270, Cucsa.100880, Cucsa.101080, Cucsa.101720, Cucsa.101880, Cucsa.101980, Cucsa.102260, Cucsa.102430, Cucsa.102470,
Cucsa.102820, Cucsa.102830, Cucsa.102870, Cucsa.102900, Cucsa.103270, Cucsa.103380, Cucsa.103410, Cucsa.103840, Cucsa.104020, Cucsa.104060, Cucsa.104420, Cucsa.104500, Cucsa.104520, Cucsa.104610, Cucsa.104620, Cucsa.104940, Cucsa.105680, Cucsa.105690, Cucsa.105970, Cucsa.106100, Cucsa.106490, Cucsa.106670, Cucsa.106920, Cucsa.107860, Cucsa.107960,
Cucsa.107970, Cucsa.108070, Cucsa.108150, Cucsa.108550, Cucsa.108730, Cucsa.109090, Cucsa.109130, Cucsa.109280, Cucsa.109500.1, Cucsa.109660, Cucsa.109930, Cucsa.109950, Cucsa.109990, Cucsa.111110, Cucsa.111570, Cucsa.111690, Cucsa.112300, Cucsa.112480, Cucsa.112540, Cucsa.112570, Cucsa.112790, Cucsa.113140, Cucsa.113190, Cucsa.113370, Cucsa.113680,
Cucsa.114620, Cucsa.115890, Cucsa.116160, Cucsa.116310, Cucsa.116540, Cucsa.116630, Cucsa.116640, Cucsa.117030, Cucsa.117880, Cucsa.117900, Cucsa.118800, Cucsa.118830, Cucsa.118970, Cucsa.119000, Cucsa.119310, Cucsa.119350, Cucsa.119600, Cucsa.119940, Cucsa.119980, Cucsa.120410, Cucsa.120810, Cucsa.121410, Cucsa.121430, Cucsa.121560, Cucsa.121740,
Cucsa.122930, Cucsa.122990, Cucsa.123680, Cucsa.124580, Cucsa.124600, Cucsa.125080, Cucsa.125280, Cucsa.125300, Cucsa.125530, Cucsa.126720, Cucsa.126860, Cucsa.127390, Cucsa.127620, Cucsa.128580, Cucsa.130190, Cucsa.130460, Cucsa.132310, Cucsa.132970, Cucsa.133100, Cucsa.134380, Cucsa.134520, Cucsa.135610, Cucsa.135690, Cucsa.135710, Cucsa.136020,
Cucsa.136070, Cucsa.136250, Cucsa.136260, Cucsa.136470, Cucsa.136700, Cucsa.136740, Cucsa.137630, Cucsa.138450, Cucsa.138750, Cucsa.138820, Cucsa.138970, Cucsa.139080, Cucsa.139310, Cucsa.139320, Cucsa.139800, Cucsa.140570, Cucsa.142550, Cucsa.142870, Cucsa.142930, Cucsa.143260, Cucsa.143960, Cucsa.146550, Cucsa.146990, Cucsa.147000, Cucsa.147760,
Cucsa.147900, Cucsa.147970, Cucsa.149350, Cucsa.150070, Cucsa.150740, Cucsa.151920, Cucsa.152740, Cucsa.152900, Cucsa.152920, Cucsa.153100, Cucsa.154520, Cucsa.155420, Cucsa.156050, Cucsa.156920, Cucsa.157060, Cucsa.157340, Cucsa.158050, Cucsa.158130, Cucsa.158320, Cucsa.158610, Cucsa.158670, Cucsa.159020, Cucsa.159780, Cucsa.159930, Cucsa.160210,
Cucsa.160270, Cucsa.160320, Cucsa.160580, Cucsa.161790, Cucsa.161830, Cucsa.161880, Cucsa.161950, Cucsa.162090, Cucsa.162670, Cucsa.162710, Cucsa.163000, Cucsa.165190, Cucsa.165420, Cucsa.165620, Cucsa.165660, Cucsa.166140, Cucsa.166230, Cucsa.167100, Cucsa.167520, Cucsa.168340, Cucsa.169330, Cucsa.169340, Cucsa.169350, Cucsa.169360, Cucsa.169370,
Cucsa.172130, Cucsa.172960, Cucsa.173560, Cucsa.174110, Cucsa.174610, Cucsa.175690, Cucsa.175890, Cucsa.176110, Cucsa.176340, Cucsa.176360, Cucsa.176570, Cucsa.177220, Cucsa.177230, Cucsa.179030, Cucsa.180700, Cucsa.181240, Cucsa.181700, Cucsa.184050, Cucsa.184320, Cucsa.184370, Cucsa.185110, Cucsa.185200, Cucsa.185920, Cucsa.186150, Cucsa.188130,
Cucsa.188400, Cucsa.189410, Cucsa.191660, Cucsa.191670, Cucsa.192300, Cucsa.192310, Cucsa.193070, Cucsa.193270, Cucsa.193420, Cucsa.193660, Cucsa.193920, Cucsa.194390, Cucsa.195100, Cucsa.195130, Cucsa.195180, Cucsa.195660, Cucsa.196310, Cucsa.196400, Cucsa.196900, Cucsa.197040, Cucsa.197210, Cucsa.197340, Cucsa.198530, Cucsa.198760, Cucsa.200200,
Cucsa.200420, Cucsa.201410, Cucsa.201480, Cucsa.201940, Cucsa.202510, Cucsa.202520, Cucsa.205260, Cucsa.205520, Cucsa.206000, Cucsa.206810, Cucsa.206900, Cucsa.207420, Cucsa.209370, Cucsa.212650, Cucsa.212800, Cucsa.213660, Cucsa.215300, Cucsa.215310, Cucsa.217940, Cucsa.218760, Cucsa.218820, Cucsa.219250, Cucsa.219310, Cucsa.219730, Cucsa.219860,
Cucsa.220020, Cucsa.221820, Cucsa.228150, Cucsa.228210, Cucsa.230720, Cucsa.231850, Cucsa.231890, Cucsa.232070, Cucsa.232250, Cucsa.232300, Cucsa.232340, Cucsa.232410, Cucsa.232530, Cucsa.234140, Cucsa.234250, Cucsa.235310, Cucsa.235580, Cucsa.236100, Cucsa.236580, Cucsa.237150, Cucsa.239280, Cucsa.239490, Cucsa.239570, Cucsa.239610, Cucsa.239660,
Cucsa.239880, Cucsa.239950, Cucsa.240500, Cucsa.240950, Cucsa.241540, Cucsa.241650, Cucsa.241750, Cucsa.242130, Cucsa.242540, Cucsa.242590, Cucsa.242720, Cucsa.244240, Cucsa.244280, Cucsa.244290, Cucsa.244320, Cucsa.245400, Cucsa.245550, Cucsa.245620, Cucsa.245630, Cucsa.245640, Cucsa.245650, Cucsa.245820, Cucsa.245840, Cucsa.245890, Cucsa.247040,
Cucsa.247820, Cucsa.248870, Cucsa.250110, Cucsa.250140, Cucsa.250610, Cucsa.251240, Cucsa.251490, Cucsa.251820, Cucsa.251910, Cucsa.252120, Cucsa.252330, Cucsa.252940, Cucsa.253090, Cucsa.254070, Cucsa.254160, Cucsa.254300, Cucsa.254320, Cucsa.254860, Cucsa.255140, Cucsa.255730, Cucsa.256680, Cucsa.257000, Cucsa.257560, Cucsa.258280, Cucsa.258370,
Cucsa.258620, Cucsa.258940, Cucsa.259620, Cucsa.259680, Cucsa.259710, Cucsa.260380, Cucsa.260490, Cucsa.264130, Cucsa.264750, Cucsa.264780, Cucsa.265610, Cucsa.267230, Cucsa.268950, Cucsa.271220, Cucsa.271360, Cucsa.271430, Cucsa.271440, Cucsa.271530, Cucsa.271570, Cucsa.271750, Cucsa.271980, Cucsa.272140, Cucsa.273130, Cucsa.273250, Cucsa.273870,
Cucsa.273910, Cucsa.274730, Cucsa.275530, Cucsa.275620, Cucsa.275820, Cucsa.279480, Cucsa.279500, Cucsa.280260, Cucsa.280550, Cucsa.280630, Cucsa.280800, Cucsa.280810, Cucsa.281490, Cucsa.281840, Cucsa.281910, Cucsa.282760, Cucsa.282810, Cucsa.283080, Cucsa.283340, Cucsa.283650, Cucsa.283880, Cucsa.284600, Cucsa.284760, Cucsa.285080, Cucsa.285220,
Cucsa.285260, Cucsa.285490, Cucsa.285860, Cucsa.285940, Cucsa.286260, Cucsa.286540, Cucsa.286550, Cucsa.286720, Cucsa.287230, Cucsa.288500, Cucsa.290260, Cucsa.291270, Cucsa.292650, Cucsa.298520, Cucsa.298570, Cucsa.299440, Cucsa.299630, Cucsa.300740, Cucsa.300820, Cucsa.301820, Cucsa.301890, Cucsa.302180, Cucsa.302360, Cucsa.302380, Cucsa.302720,
Cucsa.303160, Cucsa.303440, Cucsa.303570, Cucsa.303760, Cucsa.304230, Cucsa.306970, Cucsa.307260, Cucsa.307550, Cucsa.308000, Cucsa.308260, Cucsa.308640, Cucsa.308940, Cucsa.309050, Cucsa.310500, Cucsa.310530, Cucsa.311020, Cucsa.311160, Cucsa.312370, Cucsa.312480, Cucsa.316090, Cucsa.316100, Cucsa.316890, Cucsa.317340, Cucsa.319410, Cucsa.319630,
Cucsa.321020, Cucsa.321280, Cucsa.321530, Cucsa.322280, Cucsa.322310, Cucsa.322890, Cucsa.322900, Cucsa.322920, Cucsa.323010, Cucsa.323050, Cucsa.323250, Cucsa.325790, Cucsa.325860, Cucsa.325990, Cucsa.328000, Cucsa.328050, Cucsa.328220, Cucsa.331950, Cucsa.332350, Cucsa.332470, Cucsa.333410, Cucsa.333940, Cucsa.334220, Cucsa.337360, Cucsa.337410,
Cucsa.338270, Cucsa.338940, Cucsa.339340, Cucsa.339390, Cucsa.339720, Cucsa.340230, Cucsa.340560, Cucsa.341120, Cucsa.341790, Cucsa.341800, Cucsa.342120, Cucsa.342250, Cucsa.342340, Cucsa.342510, Cucsa.343100, Cucsa.343180, Cucsa.343270, Cucsa.345740, Cucsa.345970, Cucsa.349280, Cucsa.349290, Cucsa.349520, Cucsa.349570, Cucsa.349800, Cucsa.350540,
Cucsa.350740, Cucsa.350870, Cucsa.352120, Cucsa.352410, Cucsa.352440, Cucsa.352730, Cucsa.352870, Cucsa.353000, Cucsa.353080, Cucsa.353200, Cucsa.353280, Cucsa.353290, Cucsa.353860, Cucsa.355580, Cucsa.355850, Cucsa.355960, Cucsa.356490, Cucsa.356680, Cucsa.357240, Cucsa.357490, Cucsa.357590, Cucsa.357600, Cucsa.357670, Cucsa.358610, Cucsa.359120,
Cucsa.360730, Cucsa.361140, Cucsa.361610, Cucsa.362960, Cucsa.363020, Cucsa.363240, Cucsa.363310, Cucsa.363320, Cucsa.363760, Cucsa.363900, Cucsa.363980, Cucsa.364340, Cucsa.364700, Cucsa.365140, Cucsa.365250, Cucsa.365670, Cucsa.367010, Cucsa.367050, Cucsa.367920, Cucsa.368460, Cucsa.368470, Cucsa.369490, Cucsa.369500, Cucsa.370500, Cucsa.370530,
Cucsa.370550, Cucsa.372040, Cucsa.372350, Cucsa.372790, Cucsa.375250, Cucsa.375290, Cucsa.377860, Cucsa.377930, Cucsa.378410, Cucsa.378670, Cucsa.379700, Cucsa.380550, Cucsa.381080, Cucsa.381800, Cucsa.382110, Cucsa.383290, Cucsa.383360, Cucsa.383880, Cucsa.384710, Cucsa.384740, Cucsa.384850, Cucsa.384930, Cucsa.384980, Cucsa.385260, Cucsa.385270,
Cucsa.385710, Cucsa.385760, Cucsa.385790, Cucsa.385830, Cucsa.386000, Cucsa.386610, Cucsa.387950, Cucsa.388230, Cucsa.388580, Cucsa.388650, Cucsa.392070, Cucsa.392080, Cucsa.392450, Cucsa.392460, Cucsa.392530, Cucsa.393870, Cucsa.394170, Cucsa.394180, Cucsa.394570, Cucsa.395030, Cucsa.395040, Cucsa.395180, Cucsa.395520, Cucsa.395540, Cucsa.395650,
Cucsa.395680, Cucsa.396070, Cucsa.396130, Cucsa.397350, Cucsa.397370, Cucsa.398070
